One subsystem of ecModel_batch_improved (Yeast-Species-GEMs, ec_Kluyveromyces_marxianus_GEM), a genome-scale metabolic model of Kluyveromyces marxianus: 13 reactions and 8 genes.

1. 4-amino-4-deoxychorismate synthase, EC 2.6.1.85
   chorismate + L-glutamine => 4-amino-4-deoxychorismate + L-glutamate  (cytoplasm)
   Genes: W0TGU3_KLUMD

2. dihydrofolate synthase (No1)
   7,8-dihydropteroate + ATP + L-glutamate + 0.042517 prot_W0T9D6 => ADP + dihydrofolic acid + H+ + phosphate  (cytoplasm)
   Genes: W0T9D6_KLUMD

3. dihydrofolate reductase, EC 1.5.1.3
   dihydrofolic acid + H+ + NADPH => NADP(+) + THF  (cytoplasm)
   Genes: W0T6I8_KLUMD

4. tetrahydrofolate:L-glutamate gamma-ligase (ADP-forming) (No1)
   ATP + L-glutamate + THF + 0.00013889 prot_W0T5F5 => 5,6,7,8-tetrahydrofolyl-L-glutamic acid + ADP + H+ + phosphate  (cytoplasm)
   Genes: W0T5F5_KLUMD

5. tetrahydrofolate:L-glutamate gamma-ligase (ADP-forming) (reversible) (No1)
   5,6,7,8-tetrahydrofolyl-L-glutamic acid + ADP + H+ + phosphate + 0.00013889 prot_W0T5F5 => ATP + L-glutamate + THF  (cytoplasm)
   Genes: W0T5F5_KLUMD

6. dihydrofolate reductase, EC 1.5.1.3
   dihydrofolic acid + H+ + NADPH => NADP(+) + THF  (mitochondrion)
   Genes: W0T6I8_KLUMD

7. dihydroneopterin aldolase, EC 2.5.1.15, 2.7.6.3, 4.1.2.25
   7,8-dihydroneopterin => 2-amino-6-(hydroxymethyl)-7,8-dihydropteridin-4-ol + glycolaldehyde  (mitochondrion)
   Genes: W0T3X7_KLUMD

8. 2-amino-4-hydroxy-6-hydroxymethyldihydropteridine diphosphokinase, EC 2.5.1.15, 2.7.6.3, 4.1.2.25
   2-amino-6-(hydroxymethyl)-7,8-dihydropteridin-4-ol + ATP => (2-amino-4-hydroxy-7,8-dihydropteridin-6-yl)methyl trihydrogen diphosphate + AMP + H+  (mitochondrion)
   Genes: W0T3X7_KLUMD

9. dihydropteroate synthase, EC 2.5.1.15, 2.7.6.3, 4.1.2.25
   (2-amino-4-hydroxy-7,8-dihydropteridin-6-yl)methyl trihydrogen diphosphate + 4-aminobenzoate => 7,8-dihydropteroate + diphosphate  (mitochondrion)
   Genes: W0T3X7_KLUMD

10. dihydropteroate synthase, EC 2.5.1.15, 2.7.6.3, 4.1.2.25
   2-amino-6-(hydroxymethyl)-7,8-dihydropteridin-4-ol + 4-aminobenzoate => 7,8-dihydropteroate + H2O  (mitochondrion)
   Genes: W0T3X7_KLUMD

11. GTP cyclohydrolase I, EC 3.5.4.16
   GTP + H2O => 7,8-dihydroneopterin 3'-triphosphate + formate + H+  (cytoplasm)
   Genes: W0T3X8_KLUMD

12. alkaline phosphatase (dihydroneopterin) (No1)
   7,8-dihydroneopterin 3'-triphosphate + 3 H2O + 1.2346e-07 prot_W0TFS9 => 7,8-dihydroneopterin + 2 H+ + 3 phosphate  (cytoplasm)
   Genes: W0TFS9_KLUMD

13. GTP cyclohydrolase II, EC 3.5.4.25
   GTP + 3 H2O => 2,5-diamino-4-hydroxy-6-(5-phosphoribosylamino)pyrimidine + diphosphate + formate + 2 H+  (cytoplasm)
   Genes: W0TEX6_KLUMD

Subsystem: Folate biosynthesis